Organism: Citrus clementina
Source: MapMan bin assignment (PLAZA 5.0)

Genes assigned to this bin (1):
- LOC18034675 (phosphatidylinositol 4-kinase alpha 1)

MapMan bin: Multi-process regulation > phosphatidylinositol and inositol phosphate system > biosynthesis > phosphatidylinositol kinase activities > phosphatidylinositol 4-kinase activities > phosphatidylinositol 4-kinase (PI4K-alpha)
Identifier: 27.5.1.4.2.1
Parent bin: Multi-process regulation > phosphatidylinositol and inositol phosphate system > biosynthesis > phosphatidylinositol kinase activities > phosphatidylinositol 4-kinase activities
